Solute transport > carrier-mediated transport
Cardamine hirsuta, MapMan bin assignment (PLAZA 5.0)

Identifier: 24.2
Parent bin: Solute transport
Child terms with annotated genes: Solute transport > carrier-mediated transport > DMT superfamily (157); Solute transport > carrier-mediated transport > OPT family (18); Solute transport > carrier-mediated transport > ZIP family (21); Solute transport > carrier-mediated transport > VIT family (8); Solute transport > carrier-mediated transport > solute transporter (MTCC) (63); Solute transport > carrier-mediated transport > maltose transporter (MEX) (1); Solute transport > carrier-mediated transport > anion channel / anion:proton antiporter (CLC) (6); Solute transport > carrier-mediated transport > nucleoside transporter (ENT) (11); Solute transport > carrier-mediated transport > phosphate transporter (PHT2) (1); Solute transport > carrier-mediated transport > glycerate:glycolate transporter (PLGG1) (2); Solute transport > carrier-mediated transport > potassium/sodium cation transporter (HKT) (2); Solute transport > carrier-mediated transport > MFS superfamily (211); Solute transport > carrier-mediated transport > manganese/calcium cation transporter (BICAT) (5); Solute transport > carrier-mediated transport > fatty acid transporter (FAX) (4); Solute transport > carrier-mediated transport > MPC pyruvate carrier complex (4); Solute transport > carrier-mediated transport > plastidial nitrite transporter (NITR2) (2); Solute transport > carrier-mediated transport > plastidial iron permease (PIC1) (1); Solute transport > carrier-mediated transport > choline transporter (CHER/CTL1) (1); Solute transport > carrier-mediated transport > APC superfamily (125); Solute transport > carrier-mediated transport > MOP superfamily (68); Solute transport > carrier-mediated transport > BART superfamily (24); Solute transport > carrier-mediated transport > TOC superfamily (26); Solute transport > carrier-mediated transport > IT superfamily (17); Solute transport > carrier-mediated transport > CPA superfamily (43); Solute transport > carrier-mediated transport > CDF superfamily (33)

Solute transport > carrier-mediated transport > DMT superfamily (157):
CARHR001390, CARHR001400, CARHR001410, CARHR006560, CARHR007010, CARHR009340, CARHR009890, CARHR011900, CARHR012790, CARHR012870, CARHR014800, CARHR020280, CARHR020290, CARHR021070, CARHR021520, CARHR022220, CARHR022240, CARHR024060, CARHR024080, CARHR025520, CARHR026270, CARHR026280, CARHR027710, CARHR027720, CARHR030310,
CARHR030320, CARHR033400, CARHR033870, CARHR035620, CARHR036000, CARHR036060, CARHR037230, CARHR037240, CARHR037860, CARHR038310, CARHR043950, CARHR050530, CARHR052900, CARHR054240, CARHR054250, CARHR060850, CARHR063380, CARHR064720, CARHR068880, CARHR068900, CARHR069890, CARHR070230, CARHR071120, CARHR075370, CARHR076690,
CARHR081670, CARHR084760, CARHR085860, CARHR089370, CARHR092750, CARHR093530, CARHR099870, CARHR104770, CARHR111950, CARHR115900, CARHR117930, CARHR121240, CARHR123900, CARHR127770, CARHR127780, CARHR127790, CARHR127800, CARHR127810, CARHR127820, CARHR132000, CARHR132140, CARHR134400, CARHR136010, CARHR138320, CARHR145250,
CARHR145870, CARHR145880, CARHR145940, CARHR145960, CARHR147680, CARHR149680, CARHR149690, CARHR149700, CARHR149710, CARHR149730, CARHR149740, CARHR149750, CARHR149760, CARHR149770, CARHR153430, CARHR154200, CARHR154570, CARHR163090, CARHR166730, CARHR169690, CARHR169700, CARHR169710, CARHR169720, CARHR169740, CARHR173890,
CARHR175470, CARHR175740, CARHR176700, CARHR188110, CARHR192870, CARHR193580, CARHR195550, CARHR199770, CARHR200960, CARHR202110, CARHR206100, CARHR207430, CARHR207440, CARHR209100, CARHR209110, CARHR212820, CARHR217060, CARHR219690, CARHR222340, CARHR223120, CARHR224940, CARHR224950, CARHR224960, CARHR224970, CARHR226060,
CARHR230070, CARHR231850, CARHR235740, CARHR238320, CARHR239480, CARHR240070, CARHR240160, CARHR240310, CARHR243660, CARHR247320, CARHR250220, CARHR250230, CARHR250240, CARHR250250, CARHR259370, CARHR259380, CARHR259690, CARHR260500, CARHR261010, CARHR261860, CARHR261870, CARHR261880, CARHR261890, CARHR261900, CARHR261910,
CARHR268140, CARHR273320, CARHR278690, CARHR285130, CARHR285500, CARHR293770, CARHR294430

Solute transport > carrier-mediated transport > OPT family (18):
- CARHR009980
- CARHR255840
- CARHR266690
- CARHR037980
- CARHR269300
- CARHR278380
- CARHR222740
- CARHR235450
- CARHR231520
- CARHR189040
- CARHR234170
- CARHR266650
- CARHR213380
- CARHR255830
- CARHR092980
- CARHR148210
- CARHR266660
- CARHR057590

Solute transport > carrier-mediated transport > ZIP family (21):
CARHR004790 CARHR011180 CARHR030740 CARHR045620 CARHR051990 CARHR060770 CARHR082950 CARHR087270 CARHR087280 CARHR096750 CARHR123380 CARHR126070 CARHR146350 CARHR146360 CARHR177490 CARHR177500 CARHR226500 CARHR226510 CARHR241030 CARHR275930 CARHR285890

Solute transport > carrier-mediated transport > VIT family (8):
- CARHR070330
- CARHR235570
- CARHR235560
- CARHR189210
- CARHR021590
- CARHR144350
- CARHR101540
- CARHR070340

Solute transport > carrier-mediated transport > solute transporter (MTCC) (63):
- CARHR211700
- CARHR187170
- CARHR067500
- CARHR284560
- CARHR249190
- CARHR026100
- CARHR251550
- CARHR240320
- CARHR186090
- CARHR247280
- CARHR006720
- CARHR281340
- CARHR115880
- CARHR163840
- CARHR270070
- CARHR163830
- CARHR033460
- CARHR199950
- CARHR095850
- CARHR205830
- CARHR097360
- CARHR082880
- CARHR255110
- CARHR012340
- CARHR130060
- CARHR142890
- CARHR221700
- CARHR161500
- CARHR065740
- CARHR132440
- CARHR014530
- CARHR275570
- CARHR118430
- CARHR285200
- CARHR293800
- CARHR174680
- CARHR157660
- CARHR193140
- CARHR141600
- CARHR203910
- CARHR195810
- CARHR233710
- CARHR097350
- CARHR123480
- CARHR015060
- CARHR127920
- CARHR284310
- CARHR236130
- CARHR211860
- CARHR079630
- CARHR257040
- CARHR255140
- CARHR134900
- CARHR071650
- CARHR165700
- CARHR113700
- CARHR074590
- CARHR163990
- CARHR199320
- CARHR197680
- CARHR231970
- CARHR293660
- CARHR235630

Solute transport > carrier-mediated transport > maltose transporter (MEX) (1):
- CARHR195670

Solute transport > carrier-mediated transport > anion channel / anion:proton antiporter (CLC) (6):
CARHR045320 CARHR148370 CARHR286860 CARHR213540 CARHR258840 CARHR243750

Solute transport > carrier-mediated transport > nucleoside transporter (ENT) (11):
- CARHR252450
- CARHR050730
- CARHR252420
- CARHR063480
- CARHR063560
- CARHR252410
- CARHR063500
- CARHR001920
- CARHR063510
- CARHR252430
- CARHR252440

Solute transport > carrier-mediated transport > phosphate transporter (PHT2) (1):
- CARHR147580

Solute transport > carrier-mediated transport > glycerate:glycolate transporter (PLGG1) (2):
CARHR031430, CARHR291910

Solute transport > carrier-mediated transport > potassium/sodium cation transporter (HKT) (2):
CARHR256320 CARHR256360

Solute transport > carrier-mediated transport > MFS superfamily (211):
CARHR023080, CARHR197150, CARHR007050, CARHR069990, CARHR186710, CARHR062950, CARHR016060, CARHR164620, CARHR020030, CARHR149960, CARHR052580, CARHR053410, CARHR114450, CARHR022930, CARHR064930, CARHR248490, CARHR101650, CARHR122970, CARHR206880, CARHR222880, CARHR022950, CARHR091350, CARHR052590, CARHR109080, CARHR226240,
CARHR021290, CARHR091370, CARHR079740, CARHR149970, CARHR022910, CARHR022920, CARHR158250, CARHR260550, CARHR149980, CARHR132680, CARHR128410, CARHR118720, CARHR156680, CARHR156060, CARHR123620, CARHR013290, CARHR111450, CARHR064990, CARHR198370, CARHR180280, CARHR138410, CARHR188440, CARHR245020, CARHR079480, CARHR042330,
CARHR278460, CARHR003920, CARHR094250, CARHR008830, CARHR091360, CARHR163860, CARHR190270, CARHR033900, CARHR016850, CARHR196170, CARHR077110, CARHR252800, CARHR097610, CARHR129990, CARHR276480, CARHR073020, CARHR222400, CARHR180250, CARHR095470, CARHR209750, CARHR185950, CARHR011500, CARHR019530, CARHR180240, CARHR135570,
CARHR180260, CARHR016050, CARHR161070, CARHR287050, CARHR109180, CARHR274450, CARHR180450, CARHR243630, CARHR062930, CARHR194150, CARHR029210, CARHR283680, CARHR061360, CARHR203100, CARHR016250, CARHR149950, CARHR034490, CARHR285290, CARHR095460, CARHR019570, CARHR075030, CARHR079490, CARHR249630, CARHR125850, CARHR101680,
CARHR066230, CARHR176880, CARHR087610, CARHR008800, CARHR106420, CARHR144670, CARHR252790, CARHR187120, CARHR143410, CARHR200030, CARHR133140, CARHR010080, CARHR201650, CARHR107300, CARHR133960, CARHR007910, CARHR185940, CARHR279660, CARHR245150, CARHR046260, CARHR199220, CARHR103990, CARHR268200, CARHR079470, CARHR175880,
CARHR107280, CARHR178760, CARHR018600, CARHR144630, CARHR192460, CARHR059780, CARHR073480, CARHR064940, CARHR164350, CARHR155620, CARHR211500, CARHR062940, CARHR064700, CARHR064980, CARHR230050, CARHR025000, CARHR096470, CARHR235440, CARHR114010, CARHR132640, CARHR224250, CARHR075630, CARHR199700, CARHR228150, CARHR232620,
CARHR012470, CARHR198750, CARHR052600, CARHR049920, CARHR254500, CARHR105110, CARHR080460, CARHR030010, CARHR132450, CARHR164050, CARHR276520, CARHR032890, CARHR128430, CARHR222410, CARHR228400, CARHR073070, CARHR180290, CARHR189070, CARHR145290, CARHR048630, CARHR179040, CARHR055870, CARHR106430, CARHR150910, CARHR185120,
CARHR064960, CARHR275290, CARHR128420, CARHR120960, CARHR079500, CARHR175890, CARHR024880, CARHR040360, CARHR024820, CARHR199690, CARHR096200, CARHR202470, CARHR005910, CARHR031900, CARHR274460, CARHR071590, CARHR021270, CARHR068080, CARHR187060, CARHR022940, CARHR243230, CARHR016860, CARHR049930, CARHR068550, CARHR070680,
CARHR107310, CARHR133660, CARHR074050, CARHR133970, CARHR193270, CARHR008840, CARHR126780, CARHR075290, CARHR101690, CARHR287470, CARHR064690

Solute transport > carrier-mediated transport > manganese/calcium cation transporter (BICAT) (5):
- CARHR025940
- CARHR046790
- CARHR061460
- CARHR219230
- CARHR216450

Solute transport > carrier-mediated transport > fatty acid transporter (FAX) (4):
- CARHR040840
- CARHR096270
- CARHR098710
- CARHR115050

Solute transport > carrier-mediated transport > MPC pyruvate carrier complex (4):
CARHR192740, CARHR253530, CARHR229220, CARHR253500

Solute transport > carrier-mediated transport > plastidial nitrite transporter (NITR2) (2):
CARHR276510, CARHR156700

Solute transport > carrier-mediated transport > plastidial iron permease (PIC1) (1):
- CARHR105660

Solute transport > carrier-mediated transport > choline transporter (CHER/CTL1) (1):
- CARHR090420

Solute transport > carrier-mediated transport > APC superfamily (125):
- CARHR193400
- CARHR207650
- CARHR291220
- CARHR031170
- CARHR054140
- CARHR199900
- CARHR258250
- CARHR209770
- CARHR077780
- CARHR264590
- CARHR134810
- CARHR193300
- CARHR189750
- CARHR211580
- CARHR022500
- CARHR203110
- CARHR023470
- CARHR219060
- CARHR291150
- CARHR208510
- CARHR204210
- CARHR153490
- CARHR103360
- CARHR129120
- CARHR030600
- CARHR220320
- CARHR263850
- CARHR281770
- CARHR036780
- CARHR128280
- CARHR199890
- CARHR063440
- CARHR085540
- CARHR227710
- CARHR212770
- CARHR132700
- CARHR151130
- CARHR083700
- CARHR073640
- CARHR225640
- CARHR287290
- CARHR038290
- CARHR132710
- CARHR129230
- CARHR188030
- CARHR017660
- CARHR008070
- CARHR211190
- CARHR088320
- CARHR071450
- CARHR172600
- CARHR262510
- CARHR284150
- CARHR226720
- CARHR277750
- CARHR114360
- CARHR223620
- CARHR196440
- CARHR052770
- CARHR148540
- CARHR160450
- CARHR052940
- CARHR135530
- CARHR213740
- CARHR080990
- CARHR025930
- CARHR111890
- CARHR251000
- CARHR136280
- CARHR031160
- CARHR026730
- CARHR010110
- CARHR133890
- CARHR276700
- CARHR216150
- CARHR087010
- CARHR071200
- CARHR070860
- CARHR240430
- CARHR241630
- CARHR198070
- CARHR258720
- CARHR188010
- CARHR280280
- CARHR039380
- CARHR074880
- CARHR198470
- CARHR143710
- CARHR060250
- CARHR029820
- CARHR135650
- CARHR039990
- CARHR016010
- CARHR161530
- CARHR008060
- CARHR166350
- CARHR164780
- CARHR262490
- CARHR142550
- CARHR010120
- CARHR231010
- CARHR085160
- CARHR259640
- CARHR176690
- CARHR035780
- CARHR071460
- CARHR245000
- CARHR094980
- CARHR115570
- CARHR294060
- CARHR010700
- CARHR243500
- CARHR127270
- CARHR037300
- CARHR171320
- CARHR262500
- CARHR211180
- CARHR204010
- CARHR165850
- CARHR246460
- CARHR091120
- CARHR074030
- CARHR120510
- CARHR123370
- CARHR248030

Solute transport > carrier-mediated transport > MOP superfamily (68):
CARHR011980, CARHR013300, CARHR015690, CARHR023740, CARHR023750, CARHR025190, CARHR032400, CARHR032420, CARHR032430, CARHR032460, CARHR032470, CARHR037100, CARHR041410, CARHR050420, CARHR056240, CARHR056250, CARHR058860, CARHR058870, CARHR058890, CARHR058900, CARHR058910, CARHR058920, CARHR063030, CARHR064430, CARHR064440,
CARHR064680, CARHR066770, CARHR077670, CARHR082780, CARHR084780, CARHR097630, CARHR099450, CARHR099460, CARHR099470, CARHR099480, CARHR101980, CARHR101990, CARHR102000, CARHR102010, CARHR102020, CARHR112220, CARHR128450, CARHR132950, CARHR133210, CARHR147590, CARHR151890, CARHR169440, CARHR182580, CARHR193200, CARHR193210,
CARHR195480, CARHR202870, CARHR202880, CARHR205520, CARHR214740, CARHR228700, CARHR229780, CARHR229790, CARHR230090, CARHR233060, CARHR236870, CARHR247720, CARHR248440, CARHR264990, CARHR265440, CARHR279350, CARHR284180, CARHR294120

Solute transport > carrier-mediated transport > BART superfamily (24):
CARHR212340, CARHR066610, CARHR254200, CARHR281780, CARHR107660, CARHR064200, CARHR072050, CARHR270850, CARHR070070, CARHR064210, CARHR229870, CARHR198220, CARHR021390, CARHR158700, CARHR023460, CARHR064380, CARHR101710, CARHR070080, CARHR119060, CARHR143940, CARHR166310, CARHR143930, CARHR070590, CARHR196700

Solute transport > carrier-mediated transport > TOC superfamily (26):
- CARHR149640
- CARHR115500
- CARHR000070
- CARHR081050
- CARHR189890
- CARHR227840
- CARHR130910
- CARHR232400
- CARHR255760
- CARHR290470
- CARHR276630
- CARHR157480
- CARHR200300
- CARHR107130
- CARHR011820
- CARHR257500
- CARHR290460
- CARHR257480
- CARHR050600
- CARHR150170
- CARHR133830
- CARHR021840
- CARHR266260
- CARHR089700
- CARHR261830
- CARHR243360

Solute transport > carrier-mediated transport > IT superfamily (17):
- CARHR014410
- CARHR278190
- CARHR001550
- CARHR278200
- CARHR145590
- CARHR014420
- CARHR232760
- CARHR061560
- CARHR145580
- CARHR025230
- CARHR094910
- CARHR152240
- CARHR145570
- CARHR099390
- CARHR200590
- CARHR173790
- CARHR062400

Solute transport > carrier-mediated transport > CPA superfamily (43):
CARHR190630 CARHR079350 CARHR007950 CARHR015150 CARHR268780 CARHR121020 CARHR151060 CARHR000530 CARHR123540 CARHR015160 CARHR125620 CARHR161790 CARHR073340 CARHR104780 CARHR231090 CARHR092960 CARHR201380 CARHR201390 CARHR151100 CARHR144580 CARHR212860 CARHR252720 CARHR185790 CARHR073060 CARHR005080
CARHR016840 CARHR163620 CARHR151110 CARHR080890 CARHR212050 CARHR121060 CARHR007970 CARHR248780 CARHR007980 CARHR006640 CARHR007960 CARHR190620 CARHR212040 CARHR121050 CARHR046770 CARHR110050 CARHR272290 CARHR264570

Solute transport > carrier-mediated transport > CDF superfamily (33):
- CARHR195320
- CARHR143000
- CARHR258230
- CARHR028220
- CARHR161490
- CARHR168380
- CARHR073180
- CARHR028230
- CARHR102570
- CARHR142140
- CARHR045380
- CARHR016780
- CARHR122690
- CARHR195310
- CARHR055860
- CARHR086660
- CARHR087930
- CARHR128110
- CARHR132770
- CARHR128100
- CARHR169240
- CARHR028200
- CARHR028210
- CARHR041770
- CARHR008860
- CARHR172300
- CARHR134320
- CARHR088920
- CARHR044460
- CARHR043440
- CARHR041760
- CARHR211850
- CARHR143220
